EMBL GEMs Defluviitoga tunisiensis: genome-scale metabolic model of Defluviitoga tunisiensis
Built automatically with CarveMe from the RefSeq genome (Machado et al. 2018, PMID 30192979).

The model has 1003 reactions, 771 metabolites and 509 genes. Metabolites by compartment: cytosol 599, extracellular space 97, periplasm 75.
The model file names no subsystems; reactions are grouped by the subsystem or pathway that their identifiers have in BiGG, VMH, KEGG or MetaCyc, so a group may be only a fragment of its pathway.

Subsystems (reactions, genes):
- Exchange and demand reactions: 96, 0
- Nucleotide Salvage Pathway: 82, 35
- Alternate Carbon Metabolism: 78, 68
- Glycerophospholipid metabolism: 76, 9
- Cofactor and Prosthetic Group Biosynthesis: 71, 40
- Transport: 56, 72
- Cell Envelope Biosynthesis: 41, 17
- Transport, Inner Membrane: 37, 23
- Arginine and proline metabolism: 24, 17
- Transport, extracellular: 24, 4
- Membrane Lipid Metabolism: 24, 5
- Murein Recycling: 23, 8
- Purine and Pyrimidine Biosynthesis: 21, 21
- Tyrosine, Tryptophan, and Phenylalanine Metabolism: 21, 26
- Glycolysis / Gluconeogenesis: 19, 23
- Transport, Outer Membrane Porin: 17, 1
- Valine, leucine, and isoleucine metabolism: 16, 13
- Murein Biosynthesis: 13, 5
- Methionine Metabolism: 13, 10
- Folate Metabolism: 13, 10
- Histidine metabolism: 13, 12
- Pentose phosphate pathway: 13, 9
- Threonine and Lysine Metabolism: 12, 13
- Amino acids and related molecules: 11, 8
- Reactions with no subsystem: 10, 13
- Cysteine Metabolism: 9, 11
- Pyruvate metabolism: 8, 5
- Fatty acid synthesis: 8, 5
- Oxidative Phosphorylation: 7, 6
- Inorganic Ion Transport and Metabolism: 7, 5
- Alanine and Aspartate Metabolism: 6, 5
- Glycine and Serine Metabolism: 6, 6
- Xylan Metabolism: 6, 5
- 4 hydroxyphenylacetate catabolism: 5, 1
- Nitrogen metabolism: 5, 3
- Energy Metabolism: 5, 7
- NAD Metabolism: 5, 4
- Citric Acid Cycle: 4, 9
- Lysine biosynthesis: 4, 4
- Methylglyoxal Metabolism: 4, 5
- Carbohydrates and related molecules: 4, 4
- Fatty Acid Metabolism: 4, 0
- Galactose metabolism: 4, 3
- Lipopolysaccharide Biosynthesis / Recycling: 4, 0
- Tyrosine metabolism: 3, 1
- Starch metabolism: 3, 2
- Starch and sucrose metabolism: 3, 3
- Butanoate metabolism: 3, 1
- Pyrimidine metabolism: 3, 3
- Central Metabolism: 3, 4
- Mannan Metabolism: 3, 1
- Anaplerotic Reactions: 3, 2
- Nucleotides: 2, 2
- Purine metabolism: 2, 1
- Folate biosynthesis: 2, 0
- Riboflavin metabolism: 2, 2
- Glucan Metabolism: 2, 2
- Mannitol Metabolism: 2, 1
- Biomass and maintenance functions: 2, 3
- Sulfur metabolism: 2, 0
- Gluconeogenesis: 2, 1
- Glycine, serine, alanine, and threonine metabolism: 2, 1
- Vitamins and Cofactor Biosynthesis: 1, 1
- Nucleotide Metabolism: 1, 1
- IMP Biosynthesis: 1, 1
- Glycerolipid metabolism: 1, 1
- Phenylalanine, tyrosine and tryptophan biosynthesis: 1, 2
- ATP-driven transport: 1, 0
- Cellulose Metabolism: 1, 1
- Fructose and mannose metabolism: 1, 2
- Glutamate metabolism: 1, 1
- Glyoxylate Metabolism: 1, 0
- Glycogen Metabolism: 1, 1
- Glyoxylate and dicarboxylate metabolism: 1, 1
- Transport, Outer Membrane: 1, 1
- Citrate cycle (TCA cycle): 1, 1
- Anaplerotic Pathway: 1, 0
- Laminarine Metabolism: 1, 2
- Glycine, serine and threonine metabolism: 1, 0
- Nicotinate and nicotinamide metabolism: 1, 1
- Valine, leucine and isoleucine degradation: 1, 0
- Amino Acid Metabolism: 1, 1
- Aromatic Acid Breakdown: 1, 1
- TCA cycle: 1, 1
- Propanoate metabolism: 1, 2
- Nucleotides and nucleic acids: 1, 1
- Cofactor Metabolism: 1, 0
- Glycogen and sucrose metabolism: 1, 1
- Alanine, aspartate and glutamate metabolism: 1, 1
- Oxidoreduction of electron transfer metabolites: 1, 0
- Tryptophan metabolism: 1, 1
- Aminosugar metabolism: 1, 2

Biomass reaction Biomass reaction: 0.000215957 10-Formyltetrahydrofolate + 0.497466 L-Alanine + 0.000215957 S-Adenosyl-L-methionine + 0.286451 L-Arginine + 0.233442 L-Asparagine + 0.233442 L-Aspartate + 52.4155 ATP + 0.00504062 Calcium + 0.00504062 Chloride + 0.000557809 Coenzyme A + 9.68419e-05 Co2+ + 0.129292 CTP + 0.000686609 Cu2+ + 0.0886878 L-Cysteine + 0.0253397 DATP + 0.0261638 DCTP + 0.0261638 DGTP + 0.0253397 DTTP + 0.000215957 Flavin adenine dinucleotide oxidized + 0.00650293 Fe2+ + 0.00756142 Fe3+ + 0.254849 L-Glutamine + 0.254849 L-Glutamate + 0.59329 Glycine + 0.208303 GTP + 47.0666 H2O + 0.0917461 L-Histidine + 0.281354 L-Isoleucine + 0.189029 Potassium + 0.436303 L-Leucine + 0.332324 L-Lysine + 0.148832 L-Methionine + 0.00840103 Magnesium + 0.000215957 5,10-Methylenetetrahydrofolate + 0.000669178 Mn2+ + 9.68419e-05 Menaquinol 8 + 0.00177318 Nicotinamide adenine dinucleotide + 0.000432883 Nicotinamide adenine dinucleotide phosphate + 0.179414 L-Phenylalanine + 0.214074 L-Proline + 0.000215957 Pyridoxal 5'-phosphate + 0.000215957 Riboflavin + 0.208977 L-Serine + 0.004201 Sulfate + 0.000215957 5,6,7,8-Tetrahydrofolate + 0.000215957 Thiamine diphosphate + 0.245675 L-Threonine + 0.0550478 L-Tryptophan + 0.133541 L-Tyrosine + 0.0968419 Undecaprenyl-diphospho-N-acetylmuramoyl-(N-acetylglucosamine)-L-ala-D-glu-meso-2,6-diaminopimeloyl-D-ala-D-ala + 0.139553 UTP + 0.409798 L-Valine + 0.000330231 Zinc => 52.2462 ADP + 52.2462 H+ + 52.242 Phosphate + 0.749462 Diphosphate